A KEGG organism pathway
Organism: Neisseria musculi (Prokaryotes > Bacteria > Betaproteobacteria > Neisseria)
Derived from the reference map by orthology, which does not show that the pathway is active here.

## Reactions
* 1-Acyl-sn-glycerol 3-phosphate => Phosphatidate. Phosphatidate + CoA <=> 1-Acyl-sn-glycerol 3-phosphate + Acyl-CoA (R02241, EC 2.3.1.51). Catalysed by 1-acyl-sn-glycerol-3-phosphate acyltransferase: H7A79_0265, H7A79_1591, H7A79_2431.
* Acyl phosphate + sn-Glycerol 3-phosphate => 1-Acyl-sn-glycerol 3-phosphate. Acyl phosphate + sn-Glycerol 3-phosphate <=> 1-Acyl-sn-glycerol 3-phosphate + Orthophosphate (R12241, EC 2.3.1.275). Catalysed by acyl phosphate:glycerol-3-phosphate acyltransferase: plsY (H7A79_0138).
* 1,2-Diacyl-sn-glycerol => Phosphatidate. ATP + 1,2-Diacyl-sn-glycerol <=> ADP + Phosphatidate (R02240, EC 2.7.1.107). Catalysed by diacylglycerol kinase (ATP): H7A79_0162.
* D-Glyceraldehyde <=> D-Glycerate. D-Glyceraldehyde + NAD+ + H2O <=> D-Glycerate + NADH + H+ (R01752, EC 1.2.1.3). Catalysed by aldehyde dehydrogenase (NAD+): H7A79_2108.
* D-Glycerate => 2-Phospho-D-glycerate. D-Glycerate + ATP <=> 2-Phospho-D-glycerate + ADP (R08572, EC 2.7.1.165). Catalysed by glycerate 2-kinase: H7A79_2525.
* Glycerol <=> D-Glyceraldehyde. Glycerol + NADP+ <=> D-Glyceraldehyde + NADPH + H+ (R01041, EC 1.1.1.2). Catalysed by alcohol dehydrogenase (NADP+): H7A79_1423.
* Acyl-[acyl-carrier protein] => Acyl phosphate. Acyl-[acyl-carrier protein] + Orthophosphate <=> Acyl phosphate + Acyl-carrier protein (R12240, EC 2.3.1.274). Catalysed by phosphate acyltransferase: plsX (H7A79_2507).

## Compounds on the reference map, across all species
UDP-glucose; Acyl-CoA; sn-Glycerol 3-phosphate; D-Glucose 1-phosphate; Glycerone phosphate; Glycerol; Fatty acid; Acyl-[acyl-carrier protein]; Glycerone; 3-Phospho-D-glycerate; D-Glycerate; Phosphatidate; Triacylglycerol; D-Glyceraldehyde; 2-Phospho-D-glycerate; 1,2-Diacyl-sn-glycerol; 1-Acyl-sn-glycerol 3-phosphate; 3-Hydroxypropanal; 1-Acylglycerol; Acyl phosphate; Propane-1,3-diol; 1,2-Diacyl-3-beta-D-galactosyl-sn-glycerol; 3-D-Glucosyl-1,2-diacylglycerol; 2-Acyl-3-O-(beta-D-galactosyl)-sn-glycerol; 1,2-Diacyl-3-[3-(alpha-D-N-acetylneuraminyl)-beta-D-galactosyl]-sn-glycerol; 3-beta-D-Galactosyl-sn-glycerol; Digalactosyl-diacylglycerol; Acyl1-monogalactosyl-diacylglycerol; Diglucosyldiacylglycerol; Glycerophosphoglycoglycerolipid; Lipoteichoic acid; 1,2-Diacyl-3-alpha-D-glucosyl-sn-glycerol; alpha-Kojibiosyldiacylglycerol; UDP-6-sulfoquinovose; Sulfoquinovosyldiacylglycerol; Glycerophosphoglycoglycerolipid; Lipoteichoic acid; 1,2-Diacyl-3-O-[beta-D-galactosyl-(1->6)-beta-D-galactosyl]-sn-glycerol

The pathway described above: Glycerolipid metabolism - Neisseria musculi
KEGG pathway nmus00561
Class: Metabolism > Lipid metabolism

## Related pathways
* Glycolysis / Gluconeogenesis; Fatty acid degradation; Glycerophospholipid metabolism
